# Phenylalanine metabolism - Bifidobacterium catenulatum subsp. kashiwanohense JCM 15439 = DSM 21854
KEGG pathway bks00360
Organism: Bifidobacterium catenulatum subsp. kashiwanohense JCM 15439 = DSM 21854 (Prokaryotes > Bacteria > Actinomycetota > Bifidobacterium)
The steps and any description are KEGG's general ones. This genome's genes are matched to them by orthology.
Class: Metabolism > Amino acid metabolism

[Reactions]
- Phenylpyruvate <=> L-Phenylalanine. L-Phenylalanine + 2-Oxoglutarate <=> Phenylpyruvate + L-Glutamate (R00694, EC 2.6.1.1, 2.6.1.9). Catalysed by aspartate aminotransferase: BBKW_0263; histidinol-phosphate aminotransferase: BBKW_1438; aspartate aminotransferase: BBKW_0208.
